GMP biosynthesis in Paroceanicella profunda

Class: Purine metabolism. Proteins placed by automatic annotation (unreviewed entries).

Sub-pathway: GMP from XMP (L-Gln route)
Step 1 of 1: GMP synthase (glutamine-hydrolyzing) (EC 6.3.5.2). Genes: guaA (FDP22_16700, A0A5B8FXP2)
  XMP + L-glutamine + ATP + H2O = GMP + L-glutamate + AMP + diphosphate + 2 H(+) [RHEA:11680]
